Organism: Utricularia gibba
Source: MapMan bin assignment (PLAZA 5.0)

Genes assigned to this bin (2):
- unitig_748.g7476
- unitig_32.g11555

MapMan bin: Cellular respiration > oxidative phosphorylation > ATP synthase complex > peripheral MF1 subcomplex > subunit epsilon
Identifier: 2.4.6.2.6
Parent bin: Cellular respiration > oxidative phosphorylation > ATP synthase complex > peripheral MF1 subcomplex
